Organism: Polaribacter porphyrae. Proteins placed by automatic annotation (unreviewed entries).

Sub-pathway: CoA from (R)-pantothenate
Step 1 of 5: pantothenate kinase (EC 2.7.1.33). Genes: coaX (BTO18_06760, A0A2S7WMR9)
  (R)-pantothenate + ATP = (R)-4'-phosphopantothenate + ADP + H(+) [RHEA:16373]
Step 3 of 5: phosphopantothenoylcysteine decarboxylase (EC 4.1.1.36); phosphopantothenate--cysteine ligase (CTP) (EC 6.3.2.5). Genes: coaBC (BTO18_02170, A0A2S7WKD3)
  N-[(R)-4-phosphopantothenoyl]-L-cysteine + H(+) = (R)-4'-phosphopantetheine + CO2 [RHEA:16793]
  (R)-4'-phosphopantothenate + L-cysteine + CTP = N-[(R)-4-phosphopantothenoyl]-L-cysteine + CMP + diphosphate + H(+) [RHEA:19397]
Step 4 of 5: pantetheine-phosphate adenylyltransferase (EC 2.7.7.3). Genes: coaD (BTO18_05075, A0A2S7WMB0)
  (R)-4'-phosphopantetheine + ATP + H(+) = 3'-dephospho-CoA + diphosphate [RHEA:19801]
Step 5 of 5: dephospho-CoA kinase (EC 2.7.1.24). Genes: coaE (BTO18_04515, A0A2S7WLK2)
  3'-dephospho-CoA + ATP = ADP + CoA + H(+) [RHEA:18245]

Pathway: coenzyme A biosynthesis (cofactor biosynthesis) in Polaribacter porphyrae.
